Pathway: Arginine biosynthesis - Pontivivens nitratireducens
KEGG pathway mon00220
Organism: Pontivivens nitratireducens (Prokaryotes > Bacteria > Alphaproteobacteria > Pontivivens)
Derived from the reference map by orthology, which does not show that the pathway is active here.
Class: Metabolism > Amino acid metabolism

## Ornithine biosynthesis, glutamate => ornithine (module M00028, complete in this genome)
(1) L-Glutamate => N-Acetyl-L-glutamate. Acetyl-CoA + L-Glutamate <=> CoA + N-Acetyl-L-glutamate (R00259, EC 2.3.1.1). Catalysed by glutamate N-acetyltransferase / amino-acid N-acetyltransferase: argJ (G8E03_00335); N-acetylglutamate synthase: G8E03_04510.
(2) N-Acetyl-L-glutamate => N-Acetyl-L-glutamate 5-phosphate. ATP + N-Acetyl-L-glutamate <=> ADP + N-Acetyl-L-glutamate 5-phosphate (R02649, EC 2.7.2.8). Catalysed by acetylglutamate kinase: argB (G8E03_05275).
(3) N-Acetyl-L-glutamate 5-phosphate => N-Acetyl-L-glutamate 5-semialdehyde. N-Acetyl-L-glutamate 5-semialdehyde + Orthophosphate + NADP+ <=> N-Acetyl-L-glutamate 5-phosphate + NADPH + H+ (R03443, EC 1.2.1.38). Catalysed by N-acetyl-gamma-glutamyl-phosphate reductase: G8E03_09745.
(4) N-Acetyl-L-glutamate 5-semialdehyde => N-Acetylornithine. N-Acetylornithine + 2-Oxoglutarate <=> N-Acetyl-L-glutamate 5-semialdehyde + L-Glutamate (R02283, EC 2.6.1.11). Catalysed by acetylornithine/N-succinyldiaminopimelate aminotransferase: G8E03_00855.
(5) N-Acetylornithine => L-Ornithine. N-Acetylornithine + H2O <=> Acetate + L-Ornithine (R00669, EC 3.5.1.16). Catalysed by acetylornithine deacetylase: argE (G8E03_09420). Alternatively: N-Acetylornithine + L-Glutamate <=> L-Ornithine + N-Acetyl-L-glutamate (R02282, EC 2.3.1.35). Catalysed by glutamate N-acetyltransferase / amino-acid N-acetyltransferase: argJ.

## Arginine biosynthesis, ornithine => arginine (module M00844, complete in this genome)
(1) Carbamoyl phosphate + L-Ornithine => L-Citrulline. Carbamoyl phosphate + L-Ornithine <=> Orthophosphate + L-Citrulline (R01398, EC 2.1.3.3). Catalysed by ornithine carbamoyltransferase: argF (G8E03_00845).
(2) L-Citrulline + L-Aspartate => N-(L-Arginino)succinate. ATP + L-Citrulline + L-Aspartate <=> AMP + Diphosphate + N-(L-Arginino)succinate (R01954, EC 6.3.4.5). Catalysed by argininosuccinate synthase: G8E03_09180.
(3) N-(L-Arginino)succinate => L-Arginine + Fumarate. N-(L-Arginino)succinate <=> Fumarate + L-Arginine (R01086, EC 4.3.2.1). Catalysed by argininosuccinate lyase: argH (G8E03_06175).

## Ornithine-ammonia cycle (module M00978, partly present)
(1) Ammonia => L-Glutamine. ATP + L-Glutamate + Ammonia <=> ADP + Orthophosphate + L-Glutamine (R00253, EC 6.3.1.2). Catalysed by glutamine synthetase: G8E03_07045, G8E03_08875, glnA (G8E03_12025).
(2) L-Glutamine => Carbamoyl phosphate. 2 ATP + L-Glutamine + HCO3- + H2O <=> 2 ADP + Orthophosphate + L-Glutamate + Carbamoyl phosphate (R00575, EC 6.3.5.5). Catalysed by carbamoyl-phosphate synthase large subunit: carB (G8E03_14700); carbamoyl-phosphate synthase small subunit: carA (G8E03_09770).
(3) Carbamoyl phosphate => L-Citrulline. Reaction R01398 (argF), as in step 1 of module M00844.
(4) L-Citrulline => N-(L-Arginino)succinate. Reaction R01954 (G8E03_09180), as in step 2 of module M00844.
(5) N-(L-Arginino)succinate => L-Arginine. Reaction R01086 (argH), as in step 3 of module M00844.
(6) L-Arginine => CO2 + Ammonia. Reaction R13308. No gene is listed for this step.

## Further reactions
  N-Acetyl-L-citrulline => L-Citrulline. N-Acetyl-L-citrulline + H2O <=> Acetate + L-Citrulline (R09107, EC 3.5.1.16). Catalysed by acetylornithine deacetylase: argE.
  L-Glutamate <=> Ammonia. L-Glutamate + NAD+ + H2O <=> 2-Oxoglutarate + Ammonia + NADH + H+ (R00243, EC 1.4.1.3). Catalysed by glutamate dehydrogenase (NAD(P)+): G8E03_06340.
  L-Glutamate <=> Ammonia. L-Glutamate + NADP+ + H2O <=> 2-Oxoglutarate + Ammonia + NADPH + H+ (R00248, EC 1.4.1.3). Catalysed by glutamate dehydrogenase (NAD(P)+): G8E03_06340.
  L-Glutamine => Ammonia. L-Glutamine + H2O <=> L-Glutamate + Ammonia (R00256, EC 3.5.1.2, 6.3.5.5). Catalysed by glutaminase: G8E03_01205; carbamoyl-phosphate synthase large subunit: carB; carbamoyl-phosphate synthase small subunit: carA; phosphoribosylformylglycinamidine synthase subunit PurQ / glutaminase: purQ (G8E03_10295).
  Urea => Ammonia + HCO3-. Urea + 2 H2O <=> HCO3- + 2 Ammonia (R13420, EC 3.5.1.5). Catalysed by urease subunit alpha: ureC (G8E03_10705); urease subunit beta: G8E03_10710; urease subunit gamma: G8E03_10720.
  2-Oxoglutarate => L-Glutamate. L-Aspartate + 2-Oxoglutarate <=> Oxaloacetate + L-Glutamate (R00355, EC 2.6.1.1). Catalysed by aspartate aminotransferase: G8E03_10670; aspartate aminotransferase: G8E03_07085.

## Modules complete in this genome
  Ornithine biosynthesis, glutamate => ornithine (M00028)
  Arginine biosynthesis, ornithine => arginine (M00844)
